# Non-homologous end-joining - Streptomyces calvus
KEGG pathway sast03450
Organism: Streptomyces calvus (Prokaryotes > Bacteria > Actinomycetota > Streptomyces)
Genes are placed on KEGG's reference pathway by orthology. The organism may not use every step.
Class: Genetic Information Processing > Replication and repair

## Genes
CD934_10415: Ku protein [K10979]
CD934_01870: ATP-dependent DNA ligase [K01971; EC 6.5.1.1]
CD934_04465: ATP-dependent DNA ligase [K01971; EC 6.5.1.1]
CD934_10420: ATP-dependent DNA ligase [K01971; EC 6.5.1.1]
